# RNA processing > organelle machinery > post-transcriptional gene expression regulation > plastidial rRNA processing factor (SOT1)

Organism: Beta vulgaris
Source: MapMan bin assignment (PLAZA 5.0)

Genes assigned to this bin (1):
- EL10Ac5g12167

Identifier: 16.11.5.8
Parent bin: RNA processing > organelle machinery > post-transcriptional gene expression regulation
